Protein biosynthesis > ribosome biogenesis > small ribosomal subunit (SSU)
Secale cereale, MapMan bin assignment (PLAZA 5.0)

Identifier: 17.1.3
Parent bin: Protein biosynthesis > ribosome biogenesis
Child terms with annotated genes: Protein biosynthesis > ribosome biogenesis > small ribosomal subunit (SSU) > SSU proteome (95); Protein biosynthesis > ribosome biogenesis > small ribosomal subunit (SSU) > SSU processome (46)

Protein biosynthesis > ribosome biogenesis > small ribosomal subunit (SSU) > SSU proteome (95):
- GWHGASIY024252
- GWHGASIY003777
- GWHGASIY039515
- GWHGASIY025088
- GWHGASIY039512
- GWHGASIY010302
- GWHGASIY036790
- GWHGASIY008475
- GWHGASIY005888
- GWHGASIY025445
- GWHGASIY029345
- GWHGASIY031914
- GWHGASIY015704
- GWHGASIY031144
- GWHGASIY023041
- GWHGASIY028533
- GWHGASIY008087
- GWHGASIY008154
- GWHGASIY016677
- GWHGASIY029749
- GWHGASIY019388
- GWHGASIY035181
- GWHGASIY004923
- GWHGASIY001637
- GWHGASIY013191
- GWHGASIY038313
- GWHGASIY037803
- GWHGASIY009911
- GWHGASIY003742
- GWHGASIY004924
- GWHGASIY038005
- GWHGASIY014868
- GWHGASIY019790
- GWHGASIY019390
- GWHGASIY025040
- GWHGASIY016550
- GWHGASIY005889
- GWHGASIY039330
- GWHGASIY041349
- GWHGASIY029075
- GWHGASIY028691
- GWHGASIY005019
- GWHGASIY040433
- GWHGASIY005877
- GWHGASIY019862
- GWHGASIY001952
- GWHGASIY032149
- GWHGASIY008567
- GWHGASIY022304
- GWHGASIY004242
- GWHGASIY029962
- GWHGASIY008944
- GWHGASIY010350
- GWHGASIY003741
- GWHGASIY035474
- GWHGASIY003149
- GWHGASIY018892
- GWHGASIY001400
- GWHGASIY031289
- GWHGASIY029928
- GWHGASIY010464
- GWHGASIY007312
- GWHGASIY001194
- GWHGASIY008192
- GWHGASIY038802
- GWHGASIY005876
- GWHGASIY042736
- GWHGASIY028872
- GWHGASIY029071
- GWHGASIY021507
- GWHGASIY001870
- GWHGASIY014552
- GWHGASIY016574
- GWHGASIY030689
- GWHGASIY007289
- GWHGASIY025726
- GWHGASIY007371
- GWHGASIY010493
- GWHGASIY019386
- GWHGASIY007656
- GWHGASIY013196
- GWHGASIY005008
- GWHGASIY001704
- GWHGASIY023797
- GWHGASIY029057
- GWHGASIY029909
- GWHGASIY016417
- GWHGASIY017848
- GWHGASIY029647
- GWHGASIY007211
- GWHGASIY040106
- GWHGASIY016416
- GWHGASIY029192
- GWHGASIY016506
- GWHGASIY008724

Protein biosynthesis > ribosome biogenesis > small ribosomal subunit (SSU) > SSU processome (46):
GWHGASIY026745 GWHGASIY035922 GWHGASIY011327 GWHGASIY040221 GWHGASIY035829 GWHGASIY018634 GWHGASIY017034 GWHGASIY027052 GWHGASIY016319 GWHGASIY028731 GWHGASIY003267 GWHGASIY032379 GWHGASIY000722 GWHGASIY024379 GWHGASIY033052 GWHGASIY008424 GWHGASIY008418 GWHGASIY007410 GWHGASIY005010 GWHGASIY032377 GWHGASIY039759 GWHGASIY025220 GWHGASIY037432 GWHGASIY004400 GWHGASIY007710
GWHGASIY018577 GWHGASIY026736 GWHGASIY025386 GWHGASIY024384 GWHGASIY039355 GWHGASIY010399 GWHGASIY018619 GWHGASIY036463 GWHGASIY014453 GWHGASIY000896 GWHGASIY008427 GWHGASIY018638 GWHGASIY011965 GWHGASIY014562 GWHGASIY007173 GWHGASIY026761 GWHGASIY035846 GWHGASIY024376 GWHGASIY014451 GWHGASIY010970 GWHGASIY017834
